Pathway: Homologous recombination - Luteibacter anthropi
KEGG pathway lanh03440
Organism: Luteibacter anthropi (Prokaryotes > Bacteria > other Gammaproteobacteria > Luteibacter)
Derived from the reference map by orthology, which does not show that the pathway is active here.
Class: Genetic Information Processing > Replication and repair

[Genes]
* recJ (KR767_00460): single-stranded-DNA-specific exonuclease RecJ [K07462; EC 3.1.-.-]
* ssb (KR767_10645): single-stranded DNA-binding protein [K03111]
* recF (KR767_06780): DNA replication/repair protein RecF [K03629]
* recO (KR767_19820): DNA repair protein RecO [K03584]
* recR (KR767_21170): recombination mediator RecR [K06187]
* polA (KR767_09670): DNA polymerase I [K02335; EC 2.7.7.7]
* ruvA (KR767_10895): Holliday junction branch migration protein RuvA [K03550]
* ruvB (KR767_10915): Holliday junction branch migration DNA helicase RuvB [K03551; EC 5.6.2.4]
* ruvC (KR767_10890): crossover junction endodeoxyribonuclease RuvC [K01159; EC 3.1.21.10]
* recG (KR767_04400): ATP-dependent DNA helicase RecG [K03655; EC 5.6.2.4]
* recB (KR767_01310): exodeoxyribonuclease V subunit beta [K03582; EC 3.1.11.5]
* recC (KR767_01315): exodeoxyribonuclease V subunit gamma [K03583; EC 3.1.11.5]
* recD (KR767_01305): exodeoxyribonuclease V subunit alpha [K03581; EC 3.1.11.5]
* dnaE (KR767_01825): DNA polymerase III subunit alpha [K02337; EC 2.7.7.7]
* dnaN (KR767_06785): DNA polymerase III subunit beta [K02338; EC 2.7.7.7]
* dnaX (KR767_21180): DNA polymerase III subunit gamma/tau [K02343; EC 2.7.7.7]
* holA (KR767_11805): DNA polymerase III subunit delta [K02340; EC 2.7.7.7]
* holB (KR767_21080): DNA polymerase III subunit delta' [K02341; EC 2.7.7.7]
* dnaQ (KR767_00085): DNA polymerase III subunit epsilon [K02342; EC 2.7.7.7]
* KR767_12160: DNA polymerase III subunit chi [K02339; EC 2.7.7.7]
* KR767_08935: primosomal protein N' [K04066; EC 5.6.2.4]
